# RNA biosynthesis > RNA polymerase III-dependent transcription > TFIIIc transcription factor complex > component TFC4/Tau131

Organism: Salvia bowleyana
Source: MapMan bin assignment (PLAZA 5.0)

Genes assigned to this bin (1):
- SalBow7G2370

Identifier: 15.4.4.4
Parent bin: RNA biosynthesis > RNA polymerase III-dependent transcription > TFIIIc transcription factor complex
